# Taurine and hypotaurine metabolism - Pasteurellaceae bacterium NI1060
KEGG pathway pban00430
Organism: Pasteurellaceae bacterium NI1060 (Prokaryotes > Bacteria > other Gammaproteobacteria > unclassified Pasteurellaceae)
Genes are placed on KEGG's reference pathway by orthology. The organism may not use every step.
Only part of this genome's gene assignments is listed here.
Class: Metabolism > Metabolism of other amino acids

Phosphate acetyltransferase-acetate kinase pathway, acetyl-CoA => acetate (module M00579, complete in this genome)
1. Acetyl-CoA <=> Acetyl phosphate. Acetyl-CoA + Orthophosphate <=> CoA + Acetyl phosphate (R00230, EC 2.3.1.8). Catalysed by phosphate acetyltransferase: AC062_1973.
2. Acetyl phosphate <=> Acetate. ATP + Acetate <=> ADP + Acetyl phosphate (R00315, EC 2.7.2.1). Catalysed by acetate kinase: AC062_1974.

Further reactions
* Taurine => 5-L-Glutamyl-taurine. (5-L-Glutamyl)-peptide + Taurine <=> Peptide + 5-L-Glutamyl-taurine (R01687, EC 2.3.2.2). Catalysed by gamma-glutamyltranspeptidase / glutathione hydrolase: AC062_1027.

Modules complete in this genome
* Phosphate acetyltransferase-acetate kinase pathway, acetyl-CoA => acetate (M00579)
